Chromatin organisation > post-translational histone modification > histone acetylation > NuA4 histone acetyltransferase complex > Piccolo module > component EAF6
Brassica rapa, MapMan bin assignment (PLAZA 5.0)

Identifier: 12.3.1.1.1.2
Parent bin: Chromatin organisation > post-translational histone modification > histone acetylation > NuA4 histone acetyltransferase complex > Piccolo module

Genes assigned to this bin (1):
- BraA04t16456Z
